Carbon fixation in photosynthetic organisms - Shewanella rhizosphaerae
KEGG pathway srhs00710
Organism: Shewanella rhizosphaerae (Prokaryotes > Bacteria > other Gammaproteobacteria > Shewanella)
Derived from the reference map by orthology, which does not show that the pathway is active here.
Class: Metabolism > Energy metabolism

CAM (Crassulacean acid metabolism), dark (module M00168, complete in this genome)
(1) Phosphoenolpyruvate + CO2 => Oxaloacetate. Orthophosphate + Oxaloacetate <=> H2O + Phosphoenolpyruvate + CO2 (R00345, EC 4.1.1.31). Catalysed by phosphoenolpyruvate carboxylase: ppc (K0I63_01065).
(2) Oxaloacetate => (S)-Malate. (S)-Malate + NAD+ <=> Oxaloacetate + NADH + H+ (R00342, EC 1.1.1.37). Catalysed by malate dehydrogenase: mdh (K0I63_04475).

Reductive pentose phosphate cycle (Calvin cycle) (module M00165, partly present)
(1) CO2 + D-Ribulose 1,5-bisphosphate => 3-Phospho-D-glycerate. Reaction R00024. No gene is listed for this step.
(2) 3-Phospho-D-glycerate => 3-Phospho-D-glyceroyl phosphate. ATP + 3-Phospho-D-glycerate <=> ADP + 3-Phospho-D-glyceroyl phosphate (R01512, EC 2.7.2.3). Catalysed by phosphoglycerate kinase: K0I63_03885.
(3) 3-Phospho-D-glyceroyl phosphate => D-Glyceraldehyde 3-phosphate. D-Glyceraldehyde 3-phosphate + Orthophosphate + NAD+ <=> 3-Phospho-D-glyceroyl phosphate + NADH + H+ (R01061, EC 1.2.1.12). Catalysed by glyceraldehyde 3-phosphate dehydrogenase (phosphorylating): K0I63_10350, gap (K0I63_10360).
(4) D-Glyceraldehyde 3-phosphate <=> Glycerone phosphate (R01015, EC 5.3.1.1). Catalysed by triosephosphate isomerase (TIM): tpiA (K0I63_14650).
(5) D-Glyceraldehyde 3-phosphate + Glycerone phosphate => D-Fructose 1,6-bisphosphate. D-Fructose 1,6-bisphosphate <=> Glycerone phosphate + D-Glyceraldehyde 3-phosphate (R01068, EC 4.1.2.13). Catalysed by fructose-bisphosphate aldolase, class II: fba (K0I63_03890).
(6) D-Fructose 1,6-bisphosphate => D-Fructose 6-phosphate. D-Fructose 1,6-bisphosphate + H2O <=> D-Fructose 6-phosphate + Orthophosphate (R00762, EC 3.1.3.11). Catalysed by fructose-1,6-bisphosphatase I: K0I63_04010.
(7) D-Fructose 6-phosphate + D-Glyceraldehyde 3-phosphate <=> D-Erythrose 4-phosphate + D-Xylulose 5-phosphate (R01067, EC 2.2.1.1). Catalysed by transketolase: tkt (K0I63_03875).
(8) D-Erythrose 4-phosphate + Glycerone phosphate => Sedoheptulose 1,7-bisphosphate. Sedoheptulose 1,7-bisphosphate <=> Glycerone phosphate + D-Erythrose 4-phosphate (R01829, EC 4.1.2.13). Catalysed by fructose-bisphosphate aldolase, class II: fba.
(9) From the product of step 7: D-Erythrose 4-phosphate + D-Fructose 6-phosphate => Sedoheptulose 7-phosphate + D-Glyceraldehyde 3-phosphate. Sedoheptulose 7-phosphate + D-Glyceraldehyde 3-phosphate <=> D-Erythrose 4-phosphate + D-Fructose 6-phosphate (R08575, EC 2.2.1.2). Catalysed by transaldolase: tal (K0I63_05510).
(10) From the product of step 8: Sedoheptulose 1,7-bisphosphate => Sedoheptulose 7-phosphate. Reaction R01845. No gene is listed for this step.
(11) Sedoheptulose 7-phosphate + D-Glyceraldehyde 3-phosphate <=> D-Ribose 5-phosphate + D-Xylulose 5-phosphate (R01641, EC 2.2.1.1). Catalysed by transketolase: tkt.
(12) D-Ribose 5-phosphate <=> D-Ribulose 5-phosphate (R01056, EC 5.3.1.6). Catalysed by ribose 5-phosphate isomerase A: rpiA (K0I63_04270).
(13) From the product of step 11: D-Xylulose 5-phosphate => D-Ribulose 5-phosphate. D-Ribulose 5-phosphate <=> D-Xylulose 5-phosphate (R01529, EC 5.1.3.1). Catalysed by ribulose-phosphate 3-epimerase: rpe (K0I63_01160).
(14) D-Ribulose 5-phosphate => D-Ribulose 1,5-bisphosphate. ATP + D-Ribulose 5-phosphate <=> ADP + D-Ribulose 1,5-bisphosphate (R01523, EC 2.7.1.19). Catalysed by phosphoribulokinase: K0I63_03000.

Further reactions
  Oxaloacetate => Phosphoenolpyruvate. ATP + Oxaloacetate <=> ADP + Phosphoenolpyruvate + CO2 (R00341, EC 4.1.1.49). Catalysed by phosphoenolpyruvate carboxykinase (ATP): K0I63_18780.
  (S)-Malate <=> Pyruvate + CO2. (S)-Malate + NADP+ <=> Pyruvate + CO2 + NADPH + H+ (R00216, EC 1.1.1.40). Catalysed by malate dehydrogenase (oxaloacetate-decarboxylating)(NADP+): K0I63_01960.

Modules complete in this genome
  CAM (Crassulacean acid metabolism), dark (M00168)
